Organism: Pulveribacter suum. Proteins placed by automatic annotation (unreviewed entries).

Sub-pathway: L-kynurenine from L-tryptophan
Step 1 of 2: tryptophan 2,3-dioxygenase (EC 1.13.11.11). Genes: kynA (C7H73_06345, A0A2P1NK03)
  L-tryptophan + O2 = N-formyl-L-kynurenine [RHEA:24536]
Step 2 of 2: arylformamidase (EC 3.5.1.9). Genes: kynB (C7H73_06355, A0A2P1NPS0)
  N-formyl-L-kynurenine + H2O = L-kynurenine + formate + H(+) [RHEA:13009]

Pathway: L-tryptophan degradation via kynurenine pathway (amino-acid degradation) in Pulveribacter suum.
